One subsystem of Path2Models BMID000000140213, a genome-scale metabolic model of Brucella pinnipedialis (strain NCTC 12890 / BCCN 94-73 / B2/94): 17 reactions and 19 genes.
The model assigns no subsystems; reactions are grouped by the KEGG pathway of their KEGG reaction, so a group may be only a fragment of its pathway. Arrows are two-way because the pipeline did not curate directions.

- CoA + acetoacetyl-CoA(4-) <-> 2 acetyl-CoA(4-) in the intracellular. Acetyl-CoA:acetyl-CoA C-acetyltransferase (EC 2.3.1.16, 2.3.1.9), encoded by BPI_I1830 or BPI_II430 or BPI_II554.
- H(+) + pyruvate + D-glyceraldehyde 3-phosphate <-> CO(2) + 1-deoxy-D-xylulose 5-phosphate(2-) in the intracellular. 1-Deoxy-D-xylulose-5-phosphate pyruvate-lyase (carboxylating) (EC 2.2.1.7), encoded by BPI_I466 or MetaCyc_GJF0_465_MONOMER.
- H(+) + NADPH + 1-deoxy-D-xylulose 5-phosphate(2-) <-> 2-C-methyl-D-erythritol 4-phosphate(2-) + NADP(+) in the intracellular. 1-Deoxy-D-xylulose-5-phosphate isomeroreductase (EC 1.1.1.267), encoded by MetaCyc_GJF0_3266_MONOMER.
- H(+) + diphosphate(3-) + 4-CDP-2-C-methyl-D-erythritol(2-) <-> H(+) + 2-C-methyl-D-erythritol 4-phosphate(2-) + CTP(3-) in the intracellular. CTP: 2-C-Methyl-D-erythritol 4-phosphate cytidylyltransferase (EC 2.7.7.60), encoded by BPI_I1167 or MetaCyc_GJF0_1165_MONOMER.
- Dimethylallyl diphosphate + H2O + NADP(+) <-> H(+) + NADPH + 1-hydroxy-2-methyl-2-(E)-butenyl 4-diphosphate in the intracellular. dimethyallyl diphosphate:NADP+ oxidoreductase (EC 1.17.1.2), encoded by BPI_I504 or MetaCyc_GJF0_503_MONOMER.
- H(+) + 2-C-methyl-D-erythritol 2,4-cyclic diphosphate(2-) + 2 reduced ferredoxin <-> 2 oxidized ferredoxin + H2O + 1-hydroxy-2-methyl-2-(E)-butenyl 4-diphosphate in the intracellular. (E)-4-hydroxy-3-methylbut-2-en-1-yl-diphosphate:oxidized ferredoxin oxidoreductase (hydrating) (EC 1.17.7.1), encoded by BPI_I1836 or MetaCyc_GJF0_1834_MONOMER.
- Dimethylallyl diphosphate + H2O + NAD(+) <-> H(+) + NADH(2-) + 1-hydroxy-2-methyl-2-(E)-butenyl 4-diphosphate in the intracellular. R08210 (EC 1.17.1.2), encoded by BPI_I504.
- H2O + NADP(+) + Isopentenyl diphosphate <-> H(+) + NADPH + 1-hydroxy-2-methyl-2-(E)-butenyl 4-diphosphate in the intracellular. isopentenyl-diphosphate:NAD(P)+ oxidoreductase (EC 1.17.1.2), encoded by BPI_I504 or MetaCyc_GJF0_503_MONOMER.
- H2O + NAD(+) + Isopentenyl diphosphate <-> H(+) + NADH(2-) + 1-hydroxy-2-methyl-2-(E)-butenyl 4-diphosphate in the intracellular. isopentenyl-diphosphate:NAD+ oxidoreductase (EC 1.17.1.2), encoded by BPI_I504.
- H(+) + (2E,6E)-farnesal + NADPH <-> (2E,6E)-farnesol + NADP(+) in the intracellular. 2-trans,6-trans-farnesol:NADP+ 1-oxidoreductase (EC 1.1.1.216), no gene assigned.
- H(+) + 4-CDP-2-C-methyl-D-erythritol 2-phosphate + ADP <-> 4-CDP-2-C-methyl-D-erythritol(2-) + ATP in the intracellular. ATP:4-(Cytidine 5'-diphospho)-2-C-methyl-D-erythritol 2-phosphotransferase (EC 2.7.1.148), encoded by BPI_I425 or MetaCyc_GJF0_424_MONOMER.
- 4-CDP-2-C-methyl-D-erythritol 2-phosphate <-> 2-C-methyl-D-erythritol 2,4-cyclic diphosphate(2-) + CMP in the intracellular. 2-Phospho-4-(cytidine 5'-diphospho)-2-C-methyl-D-erythritol CMP-lyase (cyclizing) (EC 4.6.1.12), encoded by BPI_I1167 or MetaCyc_GJF0_1165_MONOMER.
- Dimethylallyl diphosphate <-> Isopentenyl diphosphate in the intracellular. Isopentenyl-diphosphate delta3-delta2-isomerase (EC 5.3.3.2), no gene assigned.
- Dimethylallyl diphosphate + Isopentenyl diphosphate <-> Geranyl diphosphate + diphosphate(3-) in the intracellular. GPPSYN-RXN (EC 2.5.1.1, 2.5.1.10, 2.5.1.29), encoded by BPI_I1835.
- Geranyl diphosphate + Isopentenyl diphosphate <-> diphosphate(3-) + Farnesyl diphosphate in the intracellular. Geranyl-diphosphate:isopentenyl-diphosphate geranyltrans-transferase (EC 2.5.1.1, 2.5.1.10, 2.5.1.29), encoded by BPI_I1835 or MetaCyc_GJF0_1833_MONOMER.
- Farnesyl diphosphate + 8 Isopentenyl diphosphate <-> 8 diphosphate(3-) + Undecaprenyl diphosphate in the intracellular. (2E,6E)-farnesyl-diphosphate:isopentenyl-diphosphate cistransferase (adding 8 isopentenyl units) (EC 2.5.1.31), encoded by BPI_I1204 or MetaCyc_GJF0_1202_MONOMER.
- Farnesyl diphosphate + 5 Isopentenyl diphosphate <-> 5 diphosphate(3-) + all-trans-Octaprenyl diphosphate in the intracellular. (2E,6E)-farnesyl-diphosphate:isopentenyl-diphosphate farnesyltranstransferase (adding 5 isopentenyl units) (EC 2.5.1.90), encoded by BPI_I432.

Subsystem: Terpenoid backbone biosynthesis